MapMan bin: Nucleotide metabolism > purines > phosphotransfers > guanylate kinase
Species: Gossypium hirsutum
Database: MapMan bin assignment (PLAZA 5.0)
Identifier: 6.1.4.2
Parent bin: Nucleotide metabolism > purines > phosphotransfers

Genes assigned to this bin (10):
- Gohir.A02G111500
- Gohir.A09G123600
- Gohir.A09G200400
- Gohir.A10G115500
- Gohir.A11G311900
- Gohir.D03G067400
- Gohir.D09G120500
- Gohir.D09G194600
- Gohir.D10G151100
- Gohir.D11G328500
